EMBL GEMs Streptomyces canus DSM 40275: Glycerolipid metabolism
Organism: Streptomyces canus DSM 40275
3 reactions and 6 genes.
The model file names no subsystems; reactions are grouped by the subsystem or pathway that their identifiers have in BiGG, VMH, KEGG or MetaCyc, so a group may be only a fragment of its pathway.

- D-Glyceraldehyde + H+ + Nicotinamide adenine dinucleotide phosphate - reduced => Glycerol + Nicotinamide adenine dinucleotide phosphate in the cytosol. Alcohol dehydrogenase  glycerol  NADP (EC 1.1.1.72), encoded by WP_062040084.1.
- ATP + Dihydroxyacetone => ADP + Dihydroxyacetone phosphate + H+ in the cytosol. Dihydroxyacetone kinase (EC 2.7.1.29), encoded by WP_062045010.1.
- D-Glyceraldehyde + H2O + Nicotinamide adenine dinucleotide => (R)-Glycerate + 2 H+ + Nicotinamide adenine dinucleotide - reduced in the cytosol. D-Glyceraldehyde dehydrogenase (EC 1.2.1.3), encoded by WP_062048436.1 or WP_062051328.1 or WP_062051771.1 or WP_062052169.1.

Genes: WP_062040084.1, WP_062045010.1, WP_062048436.1, WP_062051328.1, WP_062051771.1, WP_062052169.1